# Lipid metabolism > lipid-A biosynthesis > UDP-3-O-(3-hydroxymyristoyl)glucosamine N-acyltransferase (LpxD)

Organism: Spirodela polyrhiza
Source: MapMan bin assignment (MapMan store resource 545)

Genes assigned to this bin (1):
- spipo1g0122500

Identifier: 5.6.3
Parent bin: Lipid metabolism > lipid-A biosynthesis
